Organism: Carpinus fangiana
Source: MapMan bin assignment (PLAZA 5.0)

Genes assigned to this bin (1):
- Cfa018710

MapMan bin: Cell cycle organisation > mitosis and meiosis > meiotic recombination > meiotic crossover > FANCM-MHF DNA remodeling complex > component MHF1
Identifier: 13.3.5.5.4.2
Parent bin: Cell cycle organisation > mitosis and meiosis > meiotic recombination > meiotic crossover > FANCM-MHF DNA remodeling complex
